Protein homeostasis > proteolysis > protease inhibitor activities
Chenopodium quinoa, MapMan bin assignment (MapMan store resource 546)

Identifier: 19.4.6
Parent bin: Protein homeostasis > proteolysis
Child terms with annotated genes: Protein homeostasis > proteolysis > protease inhibitor activities > Serpin protease inhibitor (16); Protein homeostasis > proteolysis > protease inhibitor activities > Kunitz protease inhibitor (43); Protein homeostasis > proteolysis > protease inhibitor activities > PR6 protease inhibitor (13); Protein homeostasis > proteolysis > protease inhibitor activities > Cystatin protease inhibitor (17)

Protein homeostasis > proteolysis > protease inhibitor activities > Serpin protease inhibitor (16):
- aur62008742-ra
- aur62032300-ra
- aur62006281-ra
- aur62016489-ra
- aur62029109-ra
- aur62029107-ra
- aur62029112-ra
- aur62033884-ra
- aur62016490-ra
- aur62029113-ra
- aur62037053-ra
- aur62015009-ra
- aur62031370-ra
- aur62016488-ra
- aur62029108-ra
- aur62029111-ra

Protein homeostasis > proteolysis > protease inhibitor activities > Kunitz protease inhibitor (43):
aur62044170-ra, aur62043778-ra, aur62028780-ra, aur62044481-ra, aur62044112-ra, aur62043779-ra, aur62024286-ra, aur62044115-ra, aur62005781-ra, aur62044114-ra, aur62044167-ra, aur62028782-ra, aur62044113-ra, aur62044172-ra, aur62005782-ra, aur62044107-ra, aur62028781-ra, aur62044171-ra, aur62028778-ra, aur62005776-ra, aur62039971-ra, aur62005428-ra, aur62028777-ra, aur62040281-ra, aur62044110-ra,
aur62044111-ra, aur62005785-ra, aur62005780-ra, aur62028784-ra, aur62039970-ra, aur62014089-ra, aur62044108-ra, aur62028783-ra, aur62044483-ra, aur62044482-ra, aur62044168-ra, aur62044169-ra, aur62024285-ra, aur62005777-ra, aur62028776-ra, aur62028785-ra, aur62044109-ra, aur62044484-ra

Protein homeostasis > proteolysis > protease inhibitor activities > PR6 protease inhibitor (13):
- aur62000561-ra
- aur62006912-ra
- aur62006913-ra
- aur62006914-ra
- aur62010425-ra
- aur62011909-ra
- aur62011910-ra
- aur62011911-ra
- aur62016796-ra
- aur62032222-ra
- aur62032224-ra
- aur62032225-ra
- aur62032226-ra

Protein homeostasis > proteolysis > protease inhibitor activities > Cystatin protease inhibitor (17):
aur62000233-ra, aur62000237-ra, aur62006579-ra, aur62006584-ra, aur62012807-ra, aur62012808-ra, aur62013720-ra, aur62018046-ra, aur62018047-ra, aur62018538-ra, aur62020879-ra, aur62021845-ra, aur62021846-ra, aur62021847-ra, aur62023434-ra, aur62031684-ra, aur62032567-ra
